A KEGG organism pathway
Organism: Curtobacterium pomorum (Prokaryotes > Bacteria > Actinomycetota > Curtobacterium)
Genes are placed on KEGG's reference pathway by orthology. The organism may not use every step.
Only part of this genome's gene assignments is listed here.

[Reaction sequence 1 (genes listed for only part of it)]
1. UDP => dUDP. Reaction R02018.
2. dUDP <=> dUTP. ATP + dUDP <=> ADP + dUTP (R02331, EC 2.7.4.6). Catalysed by nucleoside-diphosphate kinase: ndk (ACGH48_06085).
3. dUTP => dUMP. dUTP + H2O <=> dUMP + Diphosphate (R02100, EC 3.6.1.23). Catalysed by dUTP diphosphatase: dut (ACGH48_09205).
4. dUMP => dTMP. Reaction R02101 or R06613.
5. dTMP => dTDP. ATP + dTMP <=> ADP + dTDP (R02094, EC 2.7.4.9). Catalysed by dTMP kinase: tmk (ACGH48_12945).
6. dTDP <=> dTTP. ATP + dTDP <=> ADP + dTTP (R02093, EC 2.7.4.6). Catalysed by nucleoside-diphosphate kinase: ndk.

[Reaction sequence 2 (genes listed for only part of it)]
1. UMP <=> UDP. ATP + UMP <=> ADP + UDP (R00158, EC 2.7.4.22). Catalysed by uridylate kinase: pyrH (ACGH48_11715).
2. UDP <=> UTP. ATP + UDP <=> ADP + UTP (R00156, EC 2.7.4.6). Catalysed by nucleoside-diphosphate kinase: ndk.
3. UTP => CTP. Reaction R00571 or R00573.
4. CTP <=> CDP. ATP + CDP <=> ADP + CTP (R00570, EC 2.7.4.6). Catalysed by nucleoside-diphosphate kinase: ndk.

[Further reactions]
  L-Glutamine => Carbamoyl phosphate. 2 ATP + L-Glutamine + HCO3- + H2O <=> 2 ADP + Orthophosphate + L-Glutamate + Carbamoyl phosphate (R00575, EC 6.3.5.5). Catalysed by carbamoyl-phosphate synthase large subunit: carB (ACGH48_10830); carbamoyl-phosphate synthase small subunit: carA (ACGH48_10835).
  Orotate + 5-Phospho-alpha-D-ribose 1-diphosphate <=> Orotidine 5'-phosphate. Orotidine 5'-phosphate + Diphosphate <=> Orotate + 5-Phospho-alpha-D-ribose 1-diphosphate (R01870, EC 2.4.2.10). Catalysed by orotate phosphoribosyltransferase: pyrE (ACGH48_02710).
  Orotidine 5'-phosphate => UMP. Orotidine 5'-phosphate <=> UMP + CO2 (R00965, EC 4.1.1.23). Catalysed by orotidine-5'-phosphate decarboxylase: pyrF (ACGH48_10825).
  Uracil => UMP. UMP + Diphosphate <=> Uracil + 5-Phospho-alpha-D-ribose 1-diphosphate (R00966, EC 2.4.2.9). Catalysed by uracil phosphoribosyltransferase: upp (ACGH48_13495); pyrimidine operon attenuation protein / uracil phosphoribosyltransferase: pyrR (ACGH48_10855).
  UMP => Uridine. UMP + H2O <=> Uridine + Orthophosphate (R00963, EC 3.1.3.5). Catalysed by 5'-nucleotidase: ACGH48_02745.
  dUMP => dUDP. ATP + dUMP <=> ADP + dUDP (R02098, EC 2.7.4.9). Catalysed by dTMP kinase: tmk.
  dUMP => Deoxyuridine. dUMP + H2O <=> Deoxyuridine + Orthophosphate (R02102, EC 3.1.3.5). Catalysed by 5'-nucleotidase: ACGH48_02745.
  dTMP => Thymidine. dTMP + H2O <=> Thymidine + Orthophosphate (R01569, EC 3.1.3.5). Catalysed by 5'-nucleotidase: ACGH48_02745.
  CMP => Cytidine. CMP + H2O <=> Cytidine + Orthophosphate (R00511, EC 3.1.3.5). Catalysed by 5'-nucleotidase: ACGH48_02745.
  CMP <=> CDP. ATP + CMP <=> ADP + CDP (R00512, EC 2.7.4.25). Catalysed by CMP/dCMP kinase: cmk (ACGH48_06870).
  dCDP <=> dCTP. ATP + dCDP <=> ADP + dCTP (R02326, EC 2.7.4.6). Catalysed by nucleoside-diphosphate kinase: ndk.
  dCMP => Deoxycytidine. dCMP + H2O <=> Deoxycytidine + Orthophosphate (R01664, EC 3.1.3.5). Catalysed by 5'-nucleotidase: ACGH48_02745.
  dCMP <=> dCDP. ATP + dCMP <=> ADP + dCDP (R01665, EC 2.7.4.25). Catalysed by CMP/dCMP kinase: cmk.
  2'-Deoxy-5-hydroxymethylcytidine-5'-diphosphate => 2'-Deoxy-5-hydroxymethylcytidine-5'-triphosphate. 2'-Deoxy-5-hydroxymethylcytidine-5'-diphosphate + ATP <=> 2'-Deoxy-5-hydroxymethylcytidine-5'-triphosphate + ADP (R00139, EC 2.7.4.6). Catalysed by nucleoside-diphosphate kinase: ndk.
  dCTP => dUTP. dCTP + H2O <=> dUTP + Ammonia (R02325, EC 3.5.4.13). Catalysed by dCTP deaminase: dcd (ACGH48_02205).

The pathway described above: Pyrimidine metabolism - Curtobacterium pomorum
KEGG pathway cpom00240
Class: Metabolism > Nucleotide metabolism
